Organism: Bondarzewia mesenterica. Proteins placed by automatic annotation (unreviewed entries).

Member: glycine hydroxymethyltransferase (EC 2.1.2.1). Genes: EW146_g9292 (A0A4S4L913), EW146_g2330 (A0A4S4M0Z8)
  (6R)-5,10-methylene-5,6,7,8-tetrahydrofolate + glycine + H2O = (6S)-5,6,7,8-tetrahydrofolate + L-serine [RHEA:15481]
Member: formate--tetrahydrofolate ligase (EC 6.3.4.3). Genes: EW146_g1836 (A0A4S4M2N4)
  (6S)-5,6,7,8-tetrahydrofolate + formate + ATP = (6R)-10-formyltetrahydrofolate + ADP + phosphate [RHEA:20221]
Other members. Genes: EW146_g3309 (A0A4S4M072), EW146_g2540 (A0A4V6S1I8)

Pathway: tetrahydrofolate interconversion (one-carbon metabolism) in Bondarzewia mesenterica.
